Thiamine diphosphate biosynthesis in Victivallis lenta

Class: Cofactor biosynthesis. Proteins placed by automatic annotation (unreviewed entries).

Sub-pathway: thiamine phosphate from 4-amino-2-methyl-5-diphosphomethylpyrimidine and 4-methyl-5-(2-phosphoethyl)-thiazole
Step 1 of 1: thiamine phosphate synthase (EC 2.5.1.3). Genes: thiE (FYJ85_13835, A0A844G300)
  2-(2-carboxy-4-methylthiazol-5-yl)ethyl phosphate + 4-amino-2-methyl-5-(diphosphooxymethyl)pyrimidine + 2 H(+) = thiamine phosphate + CO2 + diphosphate [RHEA:47848]
  2-[(2R,5Z)-2-carboxy-4-methylthiazol-5(2H)-ylidene]ethyl phosphate + 4-amino-2-methyl-5-(diphosphooxymethyl)pyrimidine + 2 H(+) = thiamine phosphate + CO2 + diphosphate [RHEA:47844]
  4-methyl-5-(2-phosphooxyethyl)-thiazole + 4-amino-2-methyl-5-(diphosphooxymethyl)pyrimidine + H(+) = thiamine phosphate + diphosphate [RHEA:22328]

Sub-pathway: thiamine diphosphate from thiamine phosphate
Step 1 of 1: thiamine-phosphate kinase (EC 2.7.4.16). Genes: thiL (FYJ85_01480, A0A844FZC9)
  thiamine phosphate + ATP = thiamine diphosphate + ADP [RHEA:15913]

Not placed at a step:
Member: tRNA uracil 4-sulfurtransferase (EC 2.8.1.4). Genes: thiI (FYJ85_16220, A0A844G6R6)
  [ThiI sulfur-carrier protein]-S-sulfanyl-L-cysteine + a uridine in tRNA + 2 reduced [2Fe-2S]-[ferredoxin] + ATP + H(+) = [ThiI sulfur-carrier protein]-L-cysteine + a 4-thiouridine in tRNA + 2 oxidized [2Fe-2S]-[ferredoxin] + AMP + diphosphate [RHEA:24176]
  [ThiS sulfur-carrier protein]-C-terminal Gly-Gly-AMP + S-sulfanyl-L-cysteinyl-[cysteine desulfurase] + AH2 = [ThiS sulfur-carrier protein]-C-terminal-Gly-aminoethanethioate + L-cysteinyl-[cysteine desulfurase] + A + AMP + 2 H(+) [RHEA:43340]
Member: phosphomethylpyrimidine synthase (EC 4.1.99.17). Genes: thiC (FYJ85_03235, A0A844G0E5)
  5-amino-1-(5-phospho-beta-D-ribosyl)imidazole + S-adenosyl-L-methionine = 4-amino-2-methyl-5-(phosphooxymethyl)pyrimidine + CO + 5'-deoxyadenosine + formate + L-methionine + 3 H(+) [RHEA:24840]
Member: thiazole synthase (EC 2.8.1.10). Genes: thiG (FYJ85_04115, A0A844G0N4)
  [ThiS sulfur-carrier protein]-C-terminal-Gly-aminoethanethioate + 2-iminoacetate + 1-deoxy-D-xylulose 5-phosphate = [ThiS sulfur-carrier protein]-C-terminal Gly-Gly + 2-[(2R,5Z)-2-carboxy-4-methylthiazol-5(2H)-ylidene]ethyl phosphate + 2 H2O + H(+) [RHEA:26297]
